Pyridoxal 5'-phosphate salvage in Streptosporangium album

Class: Cofactor metabolism. Proteins placed by automatic annotation (unreviewed entries).

Sub-pathway: pyridoxal 5'-phosphate from pyridoxine 5'-phosphate
Step 1 of 1: pyridoxal 5'-phosphate synthase (EC 1.4.3.5). Genes: pdxH (FHR32_003824, A0A7W7RWH0)
  pyridoxine 5'-phosphate + O2 = pyridoxal 5'-phosphate + H2O2 [RHEA:15149]
  pyridoxamine 5'-phosphate + O2 + H2O = pyridoxal 5'-phosphate + H2O2 + NH4(+) [RHEA:15817]
